UMP biosynthesis via salvage pathway in Pelosinus fermentans B4

Class: Pyrimidine metabolism. Proteins placed by automatic annotation (unreviewed entries).

Sub-pathway: UMP from uracil
Step 1 of 1: uracil phosphoribosyltransferase (EC 2.4.2.9). Genes: upp (FB4_0730, I9L779)
  UMP + diphosphate = 5-phospho-alpha-D-ribose 1-diphosphate + uracil [RHEA:13017]
